Pyrimidine biosynthesis in Dissulfurispira thermophila T55J

Genome GCF_014701235.1 (Other_Bacteria); 9 of 10 orthologous groups present.

- PyrB, Asparta (COG0540; Hte carbamoyltransferase, catalytic subunit): JTV28_RS05670 (WP_203473621.1, 304 aa)
- AllB, Dihydroorotase (COG0044; EC 3.5.2.3): JTV28_RS05675 (WP_203473622.1, 436 aa)
- PyrD, Dihydroorotate dehydrogenase (COG0167; EC 1.3.5.2): JTV28_RS06805 (WP_203471616.1, 311 aa)
- PyrE, Orotate phosphoribosyltransferase (COG0461; EC 2.4.2.10): JTV28_RS01545 (WP_203472878.1, 191 aa)
- PyrF, Orotidine-5'-phosphate decarboxylase (COG0284; EC 4.1.1.23): JTV28_RS08125 (WP_203471860.1, 239 aa)
- Adk, Adenylate kinase (COG0563; EC 2.7.4.3): JTV28_RS11080 (WP_203472399.1, 215 aa)
- PyrH, Uridylate kinase (COG0528; EC 2.7.4.22): JTV28_RS09650 (WP_203472141.1, 245 aa)
- Ndk, Nucleoside diphosphate kinase (COG0105; EC 2.7.4.6): JTV28_RS05505 (WP_242455814.1, 137 aa)
- PyrG, CTP synthase (UTP-ammonia lyase) (COG0504; EC 6.3.4.2): JTV28_RS12150 (WP_203472589.1, 550 aa)
Not found in this genome: PyrC (COG0418)
